Organism: Physcomitrium patens
Source: MapMan bin assignment (PLAZA 5.0)

Genes assigned to this bin (1):
- LOC112275151 (lipoyl synthase 1, chloroplastic)

MapMan bin: Enzyme classification > EC_2 transferases > EC_2.8 transferase transferring sulfur-containing group
Identifier: 50.2.8
Parent bin: Enzyme classification > EC_2 transferases
